A KEGG organism pathway
Organism: Methanobacterium sp. BAmetb5 (Prokaryotes > Archaea > Methanobacteriota > Methanobacterium)
Genes are placed on KEGG's reference pathway by orthology. The organism may not use every step.

[Genes]
CIT02_07935: translation initiation factor IF-2 subunit alpha [K03237]
CIT02_10550: translation initiation factor IF-2 subunit beta [K03238]
CIT02_11080: translation initiation factor IF-2 subunit gamma [K03242]
CIT02_06250: tRNA-Met [K14230]
CIT02_08025: tRNA-Met [K14230]
CIT02_09145: tRNA-Met [K14230]
CIT02_08055: molecular chaperone DnaK [K04043]
CIT02_02075: thermosome subunit [K04077; EC 5.6.1.7]
CIT02_03065: thermosome subunit [K04077; EC 5.6.1.7]

The pathway described above: Integrated stress response (ISR) signaling pathway - Methanobacterium sp. BAmetb5
KEGG pathway meto04156
Class: Cellular Processes > Cell growth and death
